Organism: Novosphingobium fuchskuhlense. Proteins placed by automatic annotation (unreviewed entries).

Member: enoyl-[acyl-carrier-protein] reductase (NADH) (EC 1.3.1.9). Genes: AQZ52_03375 (A0A117UWT0)
  a 2,3-saturated acyl-[ACP] + NAD(+) = a (2E)-enoyl-[ACP] + NADH + H(+) [RHEA:10240]
Member: beta-ketoacyl-[acyl-carrier-protein] synthase III (EC 2.3.1.180). Genes: fabH (AQZ52_16710, A0A117UT97)
  malonyl-[ACP] + acetyl-CoA + H(+) = 3-oxobutanoyl-[ACP] + CO2 + CoA [RHEA:12080]
Member: 3-oxoacyl-[acyl-carrier-protein] reductase (EC 1.1.1.100). Genes: AQZ52_16785 (A0A117UTA9)
  a (3R)-hydroxyacyl-[ACP] + NADP(+) = a 3-oxoacyl-[ACP] + NADPH + H(+) [RHEA:17397]
Member: beta-ketoacyl-[acyl-carrier-protein] synthase I (EC 2.3.1.41); beta-ketoacyl-[acyl-carrier-protein] synthase II (EC 2.3.1.179). Genes: AQZ52_08555 (A0A117UVK3)
  a fatty acyl-[ACP] + malonyl-[ACP] + H(+) = a 3-oxoacyl-[ACP] + holo-[ACP] + CO2 [RHEA:22836]
  (9Z)-hexadecenoyl-[ACP] + malonyl-[ACP] + H(+) = 3-oxo-(11Z)-octadecenoyl-[ACP] + holo-[ACP] + CO2 [RHEA:55040]
Other members. Genes: AQZ52_12185 (A0A117UV44), AQZ52_10250 (A0A117UV81), acpP (AQZ52_08550, A0A117UVK0)

Pathway: fatty acid biosynthesis (lipid metabolism) in Novosphingobium fuchskuhlense.
